Valine, leucine, and isoleucine metabolism in Brachyspira aalborgi PC5538III lc
Subsystem of AGORA2 Brachyspira aalborgi PC5538III lc, a genome-scale metabolic model of Brachyspira aalborgi PC5538III lc, version 2.01. It holds 22 reactions and 14 genes.

1. (R)-2,3-Dihydroxy-3-methylpentanoate:NADP+ oxidoreductase, EC 1.1.1.86
   (R)-2,3-Dihydroxy-3-methylpentanoate + NADP+ <-> (R)-3-Hydroxy-3-methyl-2-oxopentanoate + H+ + NADPH  (cytosol)
   Genes: Brachyspira_aalborgi_PC5538III_lc__.RAST.CDS.2221

2. (S)-2-Aceto-2-hydroxybutanoate isomerase, EC 1.1.1.86, 5.4.99.3
   (S)-2-Aceto-2-hydroxybutanoate <-> (R)-3-Hydroxy-3-methyl-2-oxopentanoate  (cytosol)
   Genes: Brachyspira_aalborgi_PC5538III_lc__.RAST.CDS.2221

3. acyl-CoA dehydrogenase (Isobutiryl-CoA), EC 1.3.8.1
   2 isobutyryl-CoA(4-) + O2 -> 2 2-Methylprop-2-enoyl-CoA + 2 H2O  (cytosol)
   Genes: Brachyspira_aalborgi_PC5538III_lc__.RAST.CDS.2566

4. dihydroxy-acid dehydratase (2,3-dihydroxy-3-methylbutanoate), EC 4.2.1.9
   (R)-2,3-Dihydroxy-3-methylbutanoate -> 3-methyl-2-oxobutanoate + H2O  (cytosol)
   Genes: Brachyspira_aalborgi_PC5538III_lc__.RAST.CDS.1898

5. 3-methyl-2-oxobutanoate synthase, EC 2.3.3.13, 4.1.3.12
   3-Carboxy-3-hydroxy-4-methylpentanoate + CoA + H+ <-> 3-methyl-2-oxobutanoate + Acetyl-CoA + H2O  (cytosol)
   Genes: Brachyspira_aalborgi_PC5538III_lc__.RAST.CDS.2222

6. Dihydroxy-acid dehydratase (2,3-dihydroxy-3-methylpentanoate), EC 4.2.1.9
   (R)-2,3-Dihydroxy-3-methylpentanoate -> 3-methyl-2-oxopentanoate + H2O  (cytosol)
   Genes: Brachyspira_aalborgi_PC5538III_lc__.RAST.CDS.1898

7. 2-oxoisovalerate dehydrogenase (acylating; 3-methyl-2-oxopentanoate), EC 1.2.1.25
   3-methyl-2-oxopentanoate + CoA + NAD+ -> 2-methylbutanoyl-CoA(4-) + CO2 + NADH  (cytosol)

8. (S)-2-methylbutanoyl-CoA:oxygen 2,3-oxidoreductase, EC 1.3.8.1
   2 2-methylbutanoyl-CoA(4-) + O2 -> 2 2-methylcrotonoyl-CoA(4-) + 2 H2O  (cytosol)
   Genes: Brachyspira_aalborgi_PC5538III_lc__.RAST.CDS.2566

9. 3 hydroxyisobutyrate dehydrogenase, EC 1.1.1.31
   3-hydroxy-2-methylpropanoate + NAD+ -> 2-methyl-3-oxopropanoate + H+ + NADH  (cytosol)
   Genes: Brachyspira_aalborgi_PC5538III_lc__.RAST.CDS.1765

10. 3-isopropylmalate dehydrogenase (EC 1.1.1.85)
   3-Carboxy-2-hydroxy-4-methylpentanoate + NAD+ <-> 3-Carboxy-4-methyl-2-oxopentanoate + H+ + NADH  (cytosol)
   Genes: Brachyspira_aalborgi_PC5538III_lc__.RAST.CDS.2225

11. 3-isopropylmalate dehydratase, EC 4.2.1.33
   3-Carboxy-2-hydroxy-4-methylpentanoate <-> 2-Isopropylmaleate + H2O  (cytosol)
   Genes: Brachyspira_aalborgi_PC5538III_lc__.RAST.CDS.2224 or Brachyspira_aalborgi_PC5538III_lc__.RAST.CDS.2223 or (Brachyspira_aalborgi_PC5538III_lc__.RAST.CDS.2223 and Brachyspira_aalborgi_PC5538III_lc__.RAST.CDS.2224)

12. 2-isopropylmalate hydratase, EC 4.2.1.33
   2-Isopropylmaleate + H2O <-> 3-Carboxy-3-hydroxy-4-methylpentanoate  (cytosol)
   Genes: Brachyspira_aalborgi_PC5538III_lc__.RAST.CDS.2224 or Brachyspira_aalborgi_PC5538III_lc__.RAST.CDS.2223 or (Brachyspira_aalborgi_PC5538III_lc__.RAST.CDS.2224 and Brachyspira_aalborgi_PC5538III_lc__.RAST.CDS.2223)

13. ketol-acid reductoisomerase (2,3-dihydroxy-3-methylbutanoate), EC 1.1.1.86
   (R)-2,3-Dihydroxy-3-methylbutanoate + NADP+ <-> (S)-2-Acetolactate + H+ + NADPH  (cytosol)
   Genes: Brachyspira_aalborgi_PC5538III_lc__.RAST.CDS.2221

14. 2-Acetolactate pyruvate-lyase (carboxylating), EC 2.2.1.6
   (S)-2-Acetolactate + Thiamine diphosphate <-> Hydroxy ethyl Thiamin diphosphate + Pyruvate  (cytosol)
   Genes: Brachyspira_aalborgi_PC5538III_lc__.RAST.CDS.2219 and Brachyspira_aalborgi_PC5538III_lc__.RAST.CDS.2220

15. (S)-2-Aceto-2-hydroxybutanoate pyruvate-lyase (carboxylating), EC 2.2.1.6
   2-Oxobutanoate + Hydroxy ethyl Thiamin diphosphate <-> (S)-2-Aceto-2-hydroxybutanoate + Thiamine diphosphate  (cytosol)
   Genes: Brachyspira_aalborgi_PC5538III_lc__.RAST.CDS.2220 and Brachyspira_aalborgi_PC5538III_lc__.RAST.CDS.2219

16. pyruvatethiamin diphosphate acetaldehydetransferase, EC 2.2.1.6
   H+ + Pyruvate + Thiamine diphosphate -> CO2 + Hydroxy ethyl Thiamin diphosphate  (cytosol)
   Genes: Brachyspira_aalborgi_PC5538III_lc__.RAST.CDS.2220 and Brachyspira_aalborgi_PC5538III_lc__.RAST.CDS.2219

17. (S)-2-Acetolactate isomerase, EC 5.4.99.3, 1.1.1.86
   (S)-2-Acetolactate <-> 2-Oxo-3-hydroxyisovalerate  (cytosol)
   Genes: Brachyspira_aalborgi_PC5538III_lc__.RAST.CDS.2221

18. ketol-acid reductoisomerase (2,3-dihydroxy-3-methylbutanoate), EC 1.1.1.86
   (R)-2,3-Dihydroxy-3-methylbutanoate + NADP+ <-> 2-Oxo-3-hydroxyisovalerate + H+ + NADPH  (cytosol)
   Genes: Brachyspira_aalborgi_PC5538III_lc__.RAST.CDS.2221

19. Leucine Transaminase, EC 2.6.1.42, 2.6.1.6, 2.6.1.67
   2-Oxoglutarate + L-leucine <-> 4-methyl-2-oxopentanoate + L-glutamate  (cytosol)

20. 2-oxoisovalerate dehydrogenase (acylating; 4-methyl-2-oxopentaoate), EC 1.2.1.25
   4-methyl-2-oxopentanoate + CoA + NAD+ <-> CO2 + Isovaleryl-CoA + NADH  (cytosol)

21. 2-Methylacetyl-CoA thiolase, EC 2.3.1.16
   2-methylacetoacetyl-CoA(4-) + CoA -> Acetyl-CoA + Propanoyl-CoA  (cytosol)
   Genes: Brachyspira_aalborgi_PC5538III_lc__.RAST.CDS.1763 or Brachyspira_aalborgi_PC5538III_lc__.RAST.CDS.281

22. 3-oxoacid CoA-transferase (Succinyl-CoA: acetoacetate), EC 2.8.3.5
   Acetoacetate + Succinyl-CoA -> Acetoacetyl-CoA + Succinate  (cytosol)
   Genes: Brachyspira_aalborgi_PC5538III_lc__.RAST.CDS.1111 and Brachyspira_aalborgi_PC5538III_lc__.RAST.CDS.1112